Organism: Enterocloster bolteae ATCC BAA-613, genome GCF_002234575.2 (Clostridia); 9 of 12 orthologous groups of one pathway present.

- MetL1, Aspartate kinase (COG0527; EC 2.7.2.4): CGC65_RS04060 (WP_002568201.1, 404 aa), CGC65_RS12785 (WP_002567271.1, 439 aa)
- Asd, Aspartate-semialdehyde dehydrogenase (COG0136; EC 1.2.1.11): CGC65_RS15815 (WP_002564361.1, 358 aa)
- DapA, 4-hydroxy-tetrahydrodipicolinate synthase (COG0329; EC 4.3.3.7): CGC65_RS00585 (WP_002565836.1, 305 aa), CGC65_RS03385 (WP_002568338.1, 307 aa), CGC65_RS04275 (WP_002568159.1, 305 aa), CGC65_RS05675 (WP_146111401.1, 355 aa), CGC65_RS07940 (WP_002569937.1, 303 aa), CGC65_RS12475 (WP_002567209.1, 307 aa), CGC65_RS13325 (WP_002567376.1, 294 aa), CGC65_RS18395 (WP_007038184.1, 299 aa), CGC65_RS20465 (WP_002569582.1, 307 aa), CGC65_RS23545 (WP_002566044.1, 304 aa), CGC65_RS24020 (WP_002568843.1, 291 aa)
- DapB, 4-hydroxy-tetrahydrodipicolinate reductase (COG0289; EC 1.17.1.8): CGC65_RS13330 (WP_002567377.1, 252 aa)
- AbgB, N-acetyldiaminopimelate deacetylase (COG1473; EC 3.5.1.47): CGC65_RS00590 (WP_002565837.1, 396 aa), CGC65_RS04995 (WP_002568022.1, 396 aa), CGC65_RS06995 (WP_002565314.1, 459 aa), CGC65_RS07260 (WP_007038492.1, 407 aa), CGC65_RS08650 (WP_002565893.1, 445 aa), CGC65_RS09705 (WP_002565988.1, 381 aa), CGC65_RS10710 (WP_007037761.1, 392 aa), CGC65_RS10815 (WP_002569368.1, 460 aa), CGC65_RS10820 (WP_002569367.1, 394 aa), CGC65_RS13390 (WP_002567389.1, 398 aa), CGC65_RS23005 (WP_002568675.1, 391 aa), CGC65_RS23140 (WP_002568701.1, 441 aa), CGC65_RS23190 (WP_002568711.1, 401 aa), CGC65_RS23195 (WP_002568712.1, 425 aa), CGC65_RS23210 (WP_002568715.1, 392 aa), CGC65_RS25160 (WP_002565574.1, 390 aa), CGC65_RS28670 (WP_002568964.1, 394 aa), CGC65_RS28690 (WP_002568968.1, 395 aa)
- DapF, Diaminopimelate epimerase (COG0253; EC 5.1.1.7): CGC65_RS06785 (WP_002565435.1, 286 aa), CGC65_RS06800 (WP_002565432.1, 276 aa)
- LysA, Diaminopimelate decarboxylase (COG0019; EC 4.1.1.20): CGC65_RS05410 (WP_002567944.1, 422 aa), CGC65_RS28815 (WP_002568992.1, 410 aa)
- ARO8, 2-aminoadipate aminotransferase (COG1167; EC 2.6.1.39): CGC65_RS07210 (WP_002565274.1, 467 aa), CGC65_RS19230 (WP_002565018.1, 485 aa), CGC65_RS22030 (WP_002568480.1, 429 aa), CGC65_RS22955 (WP_002568665.1, 392 aa), CGC65_RS22960 (WP_002568666.1, 459 aa), CGC65_RS23135 (WP_002568700.1, 490 aa), CGC65_RS30390 (WP_002569258.1, 428 aa)
- Saccharopine reductase, EC 1.5.1.10 (COG1748): CGC65_RS09175 (WP_002565720.1, 358 aa)
Not found in this genome: DapD (COG2171), LysX (COG0189), Lys2b (COG3320)

Pathway or system: Lysine biosynthesis.
